L-Nδ-acetylornithine biosynthesis

Organism: Calotropis gigantea
Source: CgiganteaCyc enzyme list, placed on PMN pathways by enzyme name (computationally predicted pathway/genome database)

Identifier: PWY-6922
Synonyms: L-N5-acetylornithine biosynthesis; Nδ-acetyl-L-ornithine biosynthesis; L-N-delta-acetylornithine biosynthesis; L-N-delta-acetylornithine biosynthesis; Nδ-acetyl-L-ornithine biosynthesis; L-N5-acetylornithine biosynthesis
Pathway class: L-Ornithine Biosynthesis
Evidence in the reference record: experimental
References: PMID 21917546

Summary (from the reference record of this pathway):
General Background Plants produce a number of non-standard amino acids that are not incorporated into proteins, including L-Nδ-acetylornithine [PMID 11354600, 12720365, 21917546]. Although some of these amino acids participate in primary metabolism, others may play a role in plant defense by directly causing harm to the attacking pathogen or herbivore or by making nitrogen less available to it (see refs in [PMID 21917546]). Elevated levels of L-Nδ-acetylornithine are produced in response to attack by several different insects, as well as the volatile phytohormone methyl jasmonate (MeJA) in Arabidopsis, and this compound can be detected in phloem exudates. L-Nδ-acetylornithine appears to act as a defense compound against phloem-feeding herbivores in Arabidopsis thaliana col where its effects may be both direct and indirect [PMID 21917546]. L-Nδ-acetylornithine has been detected in a number of different plants, including 25 ecotypes of Arabidopsis thaliana col. Within its larger taxonomic family, the Brassicaceae, this compound was also detected in Arabidopsis shokei, Arabidopsis suecica, Capsella rubella and Boechera stricta but it was not found in at least nine other related species that were tested including Brassica oleracea, Camelina sativa, and Thellungiella salsuginea [PMID 21917546]. However, L-Nδ-acetylornithine has been reported to exist in a number of other non-Brassicaceae plant species including Corydalis ochotensis, Asplenium nidus, Bistorta bistortoides and in the seeds of legumes such as Medicago truncatula, but its presence in other species, including several grasses, remains controversial [PMID 11809451, 21917546]. Outside of plants, L-Nδ-acetylornithine has been detected in mushrooms and in sea cucumber, but it is unclear how this non-standard amino acid is produced in these organisms. About This Pathway L-Nδ-acetylornithine can be produced from at least three different amino acids, namely, proline, arginine, and glutamate, based on radiotracer studies. It is likely that these are first transformed into the non-standard amino acid L-ornithine before they are acetylated by NATA1 [PMID 21917546]. Up-regulation of the flux through this pathway in Arabidopsis thaliana col appears to be regulated, at least in part, through changes in NATA1 transcript levels since stimuli such as MeJA and insect herbivory appear to cause increased levels of NATA1 expression followed by increased levels of L-Nδ-acetylornithine. There is evidence that L-Nδ-acetylornithine must also be broken down in Arabidopsis, but the catabolic pathway has not been uncovered to date [PMID 21917546].

Reaction steps:
1. L-glutamate + ATP => γ-L-glutamyl 5-phosphate + ADP (EC 2.7.2.11; GLUTKIN-RXN)
   enzyme: glutamate 5-kinase, encoded by CAL_G000355, CAL_G002320, CAL_G014421, CAL_G019400
2. γ-L-glutamyl 5-phosphate + NADPH + H+ => L-glutamate 5-semialdehyde + phosphate + NADP+ (EC 1.2.1.41; GLUTSEMIALDEHYDROG-RXN)
   enzyme: glutamate-5-semialdehyde dehydrogenase, encoded by CAL_G000355, CAL_G002320, CAL_G014421, CAL_G019400
3. an electron-transfer quinone + L-proline [in] => an electron-transfer quinol + H+ [in] + (S)-1-pyrroline-5-carboxylate [in] (EC 1.5.5.2; RXN-14903; location: inner membrane (sensu Gram-negative Bacteria))
   enzyme: proline dehydrogenase, encoded by CAL_G001548
4. H+ + H2O + (S)-1-pyrroline-5-carboxylate <=> L-glutamate 5-semialdehyde (SPONTPRO-RXN; spontaneous)
5. L-glutamate + L-glutamate 5-semialdehyde => L-ornithine + 2-oxoglutarate (EC 2.6.1.13; ORNITHINE-GLU-AMINOTRANSFERASE-RXN)
   enzyme: ornithine aminotransferase, encoded by CAL_G012640
   follows step 2
6. H2O + L-arginine => urea + L-ornithine (EC 3.5.3.1; ARGINASE-RXN)
   enzyme: arginase, encoded by CAL_G006375
7. L-ornithine => L-Nδ-acetylornithine (EC 2.3.1; RXN-12667)
   no enzyme is linked to this step in the database
   follows step 5

Genes (7): CAL_G000355, CAL_G002320, CAL_G014421, CAL_G019400, CAL_G001548, CAL_G012640, CAL_G006375
